Spermidine biosynthesis in Corallococcus aberystwythensis

Class: Amine and polyamine biosynthesis. Proteins placed by automatic annotation (unreviewed entries).

Sub-pathway: spermidine from putrescine
Step 1 of 1: spermidine synthase (EC 2.5.1.16). Genes: speE (D7W81_14825, A0A3A8QFV3), speE (D7W81_15180, A0A3A8QP96)
  S-adenosyl 3-(methylsulfanyl)propylamine + putrescine = S-methyl-5'-thioadenosine + spermidine + H(+) [RHEA:12721]
